Citric acid cycle in Propionibacterium namnetense SK182B JCVI
Subsystem of AGORA2 Propionibacterium namnetense SK182B JCVI, a genome-scale metabolic model of Propionibacterium namnetense SK182B JCVI, version 2.01. It holds 20 reactions and 25 genes.
Reactions are grouped by the subsystem they have in other AGORA2 strains.

- Citrate ⇌ cis-Aconitate + H2O in the cytoplasm. aconitase (half-reaction A, Citrate hydro-lyase) (EC 4.2.1.3), encoded by HMPREF1162_RS02210 and unknown gene.
- cis-Aconitate + H2O ⇌ Isocitrate in the cytoplasm. aconitase (half-reaction B, Isocitrate hydro-lyase) (EC 4.2.1.3), encoded by unknown gene and HMPREF1162_RS02210.
- Isocitrate + NADP+ → 2-Oxoglutarate + CO2 + NADPH in the cytoplasm. Isocitrate Dehydrogenase (NADP) (EC 1.1.1.42), encoded by 1051006.4.1877_10.peg or 1051006.4.1877_10.peg.
- CO2 + Reduced ferredoxin + Succinyl-CoA ⇌ 2-Oxoglutarate + CoA + Oxidized ferredoxin + H+ in the cytoplasm. 2-oxoglutarate synthase (rev) (EC 1.2.7.3), encoded by 1051006.4.1708_15.peg or 1051006.4.1709_14.peg.
- 2-Oxoglutarate + H+ + Thiamine diphosphate → 3-Carboxy-1-hydroxypropyl-ThPP + CO2 in the cytoplasm. 2-oxoglutarate dehydrogenase (EC 1.2.4.2), encoded by 1051006.4.249_12_11.peg or 1051006.4.249_12_11.peg.
- 3-Carboxy-1-hydroxypropyl-ThPP + lipoamide ⇌ S-Succinyldihydrolipoamide + Thiamine diphosphate in the cytoplasm. 3-Carboxy-1-hydroxypropyl-ThPP:lipoamide (EC 1.2.4.2), encoded by 1051006.4.249_12_11.peg or 1051006.4.249_12_11.peg.
- Citrate + CoA + H+ ⇌ Acetyl-CoA + H2O + Oxaloacetate in the cytoplasm. Oxaloacetate synthase, reversible (EC 2.3.3.1, 2.3.3.3, 4.1.3.7), encoded by 1051006.4.109.peg or 1051006.4.823.peg.
- L-malate + NAD+ ⇌ H+ + NADH + Oxaloacetate in the cytoplasm. Malate Dehydrogenase (EC 1.1.1.299, 1.1.1.37), encoded by 1051006.4.1874_38.peg.
- ATP + Oxaloacetate ⇌ ADP + CO2 + Phosphoenolpyruvate in the cytoplasm. phosphoenolpyruvate carboxykinase (EC 4.1.1.49), no gene assigned.
- FADH2 + Ubiquinone-8 ⇌ FAD + Ubiquinol-8 in the cytoplasm. succinate dehyrdogenase (EC 1.3.99.1), encoded by (HMPREF1162_RS02740 or HMPREF1162_RS06865 or HMPREF1162_RS00455) and (HMPREF1162_RS02735 or HMPREF1162_RS00460).
- Fumarate + Menaquinol 8 → Menaquinone 8 + Succinate in the cytoplasm. fumarate reductase (EC 1.3.99.1), no gene assigned.
- Menaquinone 8 + Succinate → Fumarate + Menaquinol 8 in the cytoplasm. succinate dehydrogenase (irreversible) (menaquinone8), encoded by 1051006.4.1396_27.peg or 1051006.4.556_28.peg or 1051006.4.557_27.peg or 1051006.4.558_30.peg or 1051006.4.94_30.peg or 1051006.4.95_27.peg or 1051006.4.96_28.peg.
- 2-Demethylmenaquinol 8 + Fumarate → 2-Demethylmenaquinone 8 + Succinate in the cytoplasm. fumarate reductase (EC 1.3.99.1), no gene assigned.
- FAD + Succinate ⇌ FADH2 + Fumarate in the cytoplasm. succinate dehydrogenase (EC 1.3.5.2), no gene assigned.
- Fumarate + Ubiquinol-8 → Ubiquinone-8 + Succinate in the cytoplasm. fumarate reductase (EC 1.3.99.1), no gene assigned.
- Ubiquinone-8 + Succinate → Fumarate + Ubiquinol-8 in the cytoplasm. succinate dehydrogenase (irreversible) (EC 1.3.5.2), encoded by 1051006.4.1396_27.peg or 1051006.4.556_28.peg or 1051006.4.557_27.peg or 1051006.4.558_30.peg or 1051006.4.94_30.peg or 1051006.4.95_27.peg or 1051006.4.96_28.peg.
- Fumarate + H2O ⇌ L-malate in the cytoplasm. Fumarase (EC 4.2.1.2), encoded by 1051006.4.1565_36.peg.
- L-malate + NAD+ → CO2 + NADH + Pyruvate in the cytoplasm. malic enzyme (NAD) (EC 1.1.1.38), encoded by HMPREF1162_RS03030 or HMPREF1162_RS06555.
- ATP + CoA + Succinate ⇌ ADP + phosphate + Succinyl-CoA in the cytoplasm. succinyl-CoA synthetase (ADP-forming) (EC 6.2.1.5), encoded by 1051006.4.1856_21.peg or 1051006.4.1857_20.peg.
- dihydrolipoamide + Succinyl-CoA → S-Succinyldihydrolipoamide + CoA in the cytoplasm. succinyl-CoA:enzyme N6-(dihydrolipoyl)lysine S-succinyltransferase, irreversible, encoded by 1051006.4.249_12_11.peg or 1051006.4.249_12_11.peg.